Bartonella sp. JB15

Carbohydrate-active enzymes of this genome, by CAZy family (locus or protein name [GenBank protein]).
Taxonomy ID: 1933906
Lineage: cellular organisms; Bacteria; Pseudomonadati; Pseudomonadota; Alphaproteobacteria; Hyphomicrobiales; Bartonellaceae; Bartonella; unclassified Bartonella
Glycoside Hydrolases (GH) in 9 proteins; GlycosylTransferases (GT) in 9 proteins; Carbohydrate Esterases (CE) in 1 proteins; Carbohydrate-Binding Modules (CBM) in 1 proteins

GH3 (1): BJB15x_009020 [AQX28292.1]
GH23 (2): BJB15x_003610 [AQX27773.1]; BJB15x_008700 [AQX28260.1]
GH24 (1): BJB15x_010290 [AQX28404.1]
GH103 (1): BJB15x_009570 [AQX28347.1]
GHnc (2): BJB15x_003330 [AQX27745.1]; BJB15x_012990 [AQX28668.1]
GT4 (1): BJB15x_002010 [AQX27616.1]
GT19 (1): BJB15x_007260 [AQX28124.1]
GT28 (1): BJB15x_008590 [AQX28250.1]
GT30 (1): BJB15x_000820 [AQX27503.1]
GT32 (1): BJB15x_004480 [AQX27859.1]
GT51 (2): BJB15x_005930 [AQX27998.1]; BJB15x_002420 [AQX27655.1]
GT84+GH189+GH94 (1): BJB15x_013130 [AQX28682.1]
GT119 (1): BJB15x_008600 [AQX28251.1]
CE11 (1): BJB15x_008520 [AQX28243.1]
CBM50 (1): BJB15x_008910 [AQX28281.1]